Organism: Corchorus capsularis
Source: CcapsularisCyc enzyme list, placed on PMN pathways by enzyme name (computationally predicted pathway/genome database)

Steps:
1. 5 H+ [in] + NADH [in] + a ubiquinone <=> 4 H+ [out] + NAD+ [in] + a ubiquinol (EC 7.1.1.2; location: inner membrane (sensu Gram-negative Bacteria))
   enzyme: NADH:ubiquinone oxidoreductase (H+-transporting), encoded by CCACVL1_02012, CCACVL1_10165, CCACVL1_18418, CCACVL1_02894, CCACVL1_17274, CCACVL1_17275, CCACVL1_08936, CCACVL1_25809, CCACVL1_19778, CCACVL1_27446, CCACVL1_23886, CCACVL1_03493, CCACVL1_15277, CCACVL1_26146, CCACVL1_24149, CCACVL1_26535, CCACVL1_07572, CCACVL1_03026, CCACVL1_20925, CCACVL1_03869, CCACVL1_16842, CCACVL1_11392, CCACVL1_21719, CCACVL1_03671, CCACVL1_04840, CCACVL1_11143, CCACVL1_22243, CCACVL1_10978, CCACVL1_02795, CCACVL1_29871, CCACVL1_14427, CCACVL1_02713, CCACVL1_29209, CCACVL1_23981
   enzyme: NADH:ubiquinone oxidoreductase, encoded by CCACVL1_10858, CCACVL1_04967, CCACVL1_05328, CCACVL1_29417, CCACVL1_15569, CCACVL1_15596, CCACVL1_04966
2. 2 ubiquinol + dioxygen [in] => 2 ubiquinone + 2 H2O [in] (EC 1.10.3.11)
   enzyme: ubiquinol:oxygen oxidoreductase, encoded by CCACVL1_15330, CCACVL1_09325
3. a ubiquinone + succinate [in] => a ubiquinol + fumarate [in] (EC 1.3.5.1; location: inner membrane (sensu Gram-negative Bacteria))
   enzyme: succinate:quinone oxidoreductase, encoded by CCACVL1_05645, CCACVL1_14990

Genes (45): CCACVL1_02012, CCACVL1_10165, CCACVL1_18418, CCACVL1_10858, CCACVL1_04967, CCACVL1_02894, CCACVL1_17274, CCACVL1_17275, CCACVL1_08936, CCACVL1_25809, CCACVL1_19778, CCACVL1_27446, CCACVL1_05328, CCACVL1_23886, CCACVL1_03493, CCACVL1_15277, CCACVL1_26146, CCACVL1_24149, CCACVL1_26535, CCACVL1_07572, CCACVL1_03026, CCACVL1_20925, CCACVL1_03869, CCACVL1_29417, CCACVL1_16842, CCACVL1_11392, CCACVL1_21719, CCACVL1_03671, CCACVL1_04840, CCACVL1_11143, CCACVL1_22243, CCACVL1_15569, CCACVL1_15596, CCACVL1_10978, CCACVL1_02795, CCACVL1_04966, CCACVL1_29871, CCACVL1_14427, CCACVL1_02713, CCACVL1_29209, CCACVL1_23981, CCACVL1_15330, CCACVL1_09325, CCACVL1_05645, CCACVL1_14990

This is the pathway aerobic respiration III (alternative oxidase pathway)

Identifier: PWY-4302
Synonyms: aerobic respiration -- electron donor III; alternative oxidase pathway
Pathway class: Aerobic Respiration; Electron Transfer Chains
Evidence in the reference record: computational

Summary (from the reference record of this pathway):
The alternative terminal oxidase pathway is found in the mitochondrial respiratory chain of plants (also known as the electron transport chain, or ETC), as well as some fungi and protists [PMID 9349280, 9426242, 12228600, 10981696, 11405094], but is absent from animal mitochondria. Unlike the cytochrome respiratory pathway (see aerobic respiration I (cytochrome c)), the alternative pathway is not coupled to synthesis of ATP and is not inhibited by cyanide. It is however inhibited by substituted hydroxamic acids such as salicylhydroxamic acid (SHAM) and n-propyl-gallate. Alternative oxidase (AOX) activity was first described as oxygen consumption in the presence of cyanide from the study of lily pollen and was later found in high levels in the thermogenic inflorescences of the unusual group of plants belonging to the family Araceae. In this family AOX allows rapid, uncoupled respiration, leading to a characteristic heating of the inflorescence. This process, also known as thermogenesis, uses the heat produced during flowering to volatize a compound that attracts pollinating insects. In other, more typical plant species, AOX activity has been proposed to be involved in response to oxidative stress. There, AOX would be used to minimize the formation of reactive oxygen species by preventing the overreduction of the ETC. The pathway has drawn special interest as a target for anti-parasite therapeutics since it was shown to play a key role in the respiration of the trypanosome, better known as the causative agent of African sleeping sickness [PMID 7581322]. The alternative pathway branches from the cytochrome pathway in the inner mitochondrial membrane at the ubiquinone pool and passes electrons to a single terminal oxidase, the alternative oxidase. This protein reduces molecular oxygen to water in a single four-electron transfer step. The electron transport through the alternative oxidase from ubiquinone to water does not contribute to the transmembrane potential and wastes two of the three coupling sites that are part of the cytochrome pathway. Some energy production is nevertheless achieved through the phosphorylating potential of NADH dehydrogenase (complex I) [PMID 15012279]. Note: The existence of this pathway in poplar has been computationally predicted. A preliminary review by a curator, based on various criteria, indicates that the pathway might be relevant in poplar. Nevertheless, the existence of this pathway in poplar has not been experimentally verified. For more information on the pathway please refer to the corresponding PlantCyc pathway linked to this page.
